Organism: Arabidopsis halleri
Source: PlantRegMap
Method: promoter motif matches that lie in conserved elements or pass the FunTFBS conservation filter

Targets with a functional binding site (FunTFBS) (11):
Araha.10817s0007, Araha.11756s0402, Araha.1192s0006, Araha.1252s0018, Araha.17962s0013, Araha.2177s0017, Araha.29128s0005, Araha.35031s0003, Araha.4446s0005, Araha.4851s0003, Araha.5541s0005

Targets with a motif in a conserved element (26):
Araha.0783s0015, Araha.0656s0003, Araha.4629s0006, Araha.1503s0009, Araha.9992s0003, Araha.32204s0001, Araha.37389s0001, Araha.4189s0006, Araha.4940s0002, Araha.49879s0015, Araha.4229s0013, Araha.8600s0001, Araha.9375s0006, Araha.0038s0003, Araha.7683s0003, Araha.3601s0001, Araha.3468s0002, Araha.3205s0021, Araha.16557s0001, Araha.21147s0004, Araha.0363s0009, Araha.9891s0002, Araha.0709s0007, Araha.6074s0006, Araha.37983s0006,
Araha.5635s0004

Regulon: Araha.1545s0017 targets
